Glycerophospholipid metabolism in Aquipseudomonas ullengensis

Class: Membrane lipid metabolism. Proteins placed by automatic annotation (unreviewed entries).

Member: glycerol-3-phosphate dehydrogenase [NAD(P)(+)] (EC 1.1.1.94); glycerol-3-phosphate dehydrogenase (NAD(+)) (EC 1.1.1.8). Genes: gpsA (H3H51_14595, A0A7W4LN81)
  sn-glycerol 3-phosphate + NAD(+) = dihydroxyacetone phosphate + NADH + H(+) [RHEA:11092]
  sn-glycerol 3-phosphate + NADP(+) = dihydroxyacetone phosphate + NADPH + H(+) [RHEA:11096]
